Fructose and mannose metabolism in Vibrio sinaloensis DSM 21326
Subsystem of AGORA2 Vibrio sinaloensis DSM 21326, a genome-scale metabolic model of Vibrio sinaloensis DSM 21326, version 2.01. It holds 7 reactions and 9 genes.

reaction | equation | compartment | EC | gene rule | PMID
D-Fructose 1-Phosphate D-Glyceraldehyde-3-Phosphate-Lyase | D-Fructose 1-phosphate <=> Dihydroxyacetone phosphate + D-Glyceraldehyde | cytosol | 4.1.2.13 | RH45_RS15595 | -
Hexokinase (D-Mannose:ATP) | ATP + D-Mannose => ADP + proton + D-Mannose 6-phosphate | cytosol | 2.7.1.1, 2.7.1.7 | - | -
Mannose-6-Phosphate Isomerase | D-Mannose 6-phosphate <=> D-Fructose 6-phosphate | cytosol | 5.3.1.8 | RH45_RS05600 or RH45_RS03655 | -
mannitol-1-phosphate 5-dehydrogenase | D-Mannitol 1-phosphate + Nicotinamide adenine dinucleotide <=> D-Fructose 6-phosphate + proton + Nicotinamide adenine dinucleotide - reduced | cytosol | 1.1.1.17 | RH45_RS01665 | -
Phosphomannomutase | D-Mannose 1-phosphate <=> D-Mannose 6-phosphate | cytosol | 5.4.2.8 | RH45_RS01190 | -
Hexokinase (D-Fructose:ATP) | ATP + D-Fructose => ADP + D-Fructose 6-phosphate + proton | cytosol | 2.7.1.1, 2.7.1.4 | RH45_RS09740 | -
Alpha-galactosidase (EC 3.2.1.22) | Water + mannotriose (beta-1,4) <=> D-Galactose + Melibiose | cytosol | 3.2.1.22 | RH45_RS05430 or RH45_RS18245 or RH45_RS21295 | -

Genes: RH45_RS15595, RH45_RS09740, RH45_RS01665, RH45_RS05600, RH45_RS03655, RH45_RS05430, RH45_RS18245, RH45_RS21295, RH45_RS01190